A KEGG organism pathway
Organism: Budorcas taxicolor (takin) (Eukaryotes > Animals > Mammals > Artiodactyla)
Genes are placed on KEGG's reference pathway by orthology. The organism may not use every step.

[Interactions and regulation (reference wiring, genes placed by orthology)]
* Estradiol-17beta binds ESR1/ESR2.
* Estradiol-17beta activates GPER1.
* GPER1 activates GNAS/128058829 [GNAS].
* GNAS/128058829 [GNAS] activates SRC and ADCY1 group (ADCY1, ADCY2, ADCY3, ADCY4, ADCY5, ADCY6, ADCY7, ADCY8, ADCY9).
* SRC activates MMP2/MMP9.
* MMP2/MMP9 activates HBEGF.
* HBEGF activates HBEGF.
* HBEGF activates EGFR.
* EGFR activates SHC1 group (SHC1, SHC2, SHC3, SHC4) and PIK3CB group (PIK3CB, PIK3CD, PIK3CA, PIK3R3, PIK3R2, PIK3R1).
* SHC1 group activates GRB2.
* GRB2 activates SOS2/SOS1.
* SOS2/SOS1 activates HRAS/KRAS/NRAS.
* HRAS/KRAS/NRAS activates RAF1.
* RAF1 activates MAP2K1/MAP2K2.
* MAP2K1/MAP2K2 activates MAPK3/MAPK1.
* MAPK3/MAPK1 activates ESR1/ESR2 and CREB1 group (CREB1, ATF2, ATF4, CREB3L4, CREB3L2, CREB3L3, CREB3, CREB3L1, CREB5, ATF6B, 128071103 [CREB1], 128048350 [ATF4]) by phosphorylation.
* ESR1/ESR2 binds FOS/JUN/SP1.
* PIK3CB group indirectly activates AKT3/AKT2/AKT1.
* ADCY1 group activates 3',5'-Cyclic AMP.
* 3',5'-Cyclic AMP activates PRKACB/PRKACA.
* PRKACB/PRKACA inhibits RAF1.
* The complex of NCOA1/NCOA2/NCOA3 + ESR1/ESR2 induces expression of BCL2, EBAG9, KRT18 group (KRT18, KRT15, KRT35, KRT13, KRT19, KRT27, KRT25, KRT28, KRT24, KRT32, KRT40, KRT39, KRT26, KRT10, KRT12, KRT23, KRT20, KRT36, 128053179 [KRT1], 128064369 [KRT1], 128064386 [KRT1], 128064397 [KRT1], 128064445 [KRT1], 128064496 [KRT1], 128064521 [KRT1], 128064999 [KRT1], 128065591 [KRT1], 128065606 [KRT1], 128065617 [KRT1], 128065948 [KRT1], 128071475 [KRT1]), CTSD, PGR and GREB1.
* The complex of NCOA1/NCOA2/NCOA3 + ESR1/ESR2 induces expression of PGR, TGFA and RARA.
* POMC activates OPRM1.
* OPRM1 activates GNAI3 group (GNAI3, GNAI1, GNAI2, GNAO1).
* GNAI3 group activates KCNJ3 group (KCNJ3, KCNJ6, KCNJ9, KCNJ5).
* 4-Aminobutanoate activates GABBR2/GABBR1.
* GABBR2/GABBR1 activates GNAI3 group.
* GRM1 activates GNAQ.
* GNAQ activates PLCB2 group (PLCB2, PLCB1, PLCB4, PLCB3).
* PLCB2 group activates Diacylglycerol and D-myo-Inositol 1,4,5-trisphosphate.
* D-myo-Inositol 1,4,5-trisphosphate activates ITPR1/ITPR2/ITPR3.
* Diacylglycerol activates PRKCD.
* PRKCD activates ADCY1 group.
* PRKACB/PRKACA inhibits KCNJ3 group.
* PRKACB/PRKACA activates CREB1 group by phosphorylation.
* Calcium cation activates CALML4 group (CALML4, CALM1, CALM2, CALML6, CALM3, 128058230 [CALM]).
* CALML4 group activates NOS3.
* NOS3 activates Nitric oxide.
* Nitric oxide activates CREB1 group.
* Estradiol-17beta activates ESR1/ESR2.
* ESR1/ESR2 activates SRC.
* SRC activates PIK3CB group and HRAS/KRAS/NRAS.
* AKT3/AKT2/AKT1 activates NOS3.

[Genes]
* PIK3CB (128045803): phosphatidylinositol 4,5-bisphosphate 3-kinase catalytic subunit beta isoform [K00922; EC 2.7.1.153]
* PIK3CD (128061813): phosphatidylinositol 4,5-bisphosphate 3-kinase catalytic subunit delta isoform isoform X1 [K00922; EC 2.7.1.153]
* PIK3CA (128068699): phosphatidylinositol 4,5-bisphosphate 3-kinase catalytic subunit alpha isoform [K00922; EC 2.7.1.153]
* CTSD (128068646): cathepsin D [K01379; EC 3.4.23.5]
* MMP2 (128062791): 72 kDa type IV collagenase [K01398; EC 3.4.24.24]
* MMP9 (128058597): matrix metalloproteinase-9 [K01403; EC 3.4.24.35]
* BCL2 (128067358): apoptosis regulator Bcl-2 isoform X1 [K02161]
* CALML4 (128053757): calmodulin-like protein 4 isoform X1 [K02183]
* CALM1 (128054267): calmodulin-1 [K02183]
* CALM2 (128056684): calmodulin-2 [K02183]
* 128058230: calmodulin-like [K02183]
* CALML6 (128061269): LOW QUALITY PROTEIN: calmodulin-like protein 6 [K02183]
* CALM3 (128063810): calmodulin-3 [K02183]
* PIK3R3 (128044474): phosphatidylinositol 3-kinase regulatory subunit gamma [K02649]
* PIK3R2 (128050540): phosphatidylinositol 3-kinase regulatory subunit beta [K02649]
* PIK3R1 (128066235): phosphatidylinositol 3-kinase regulatory subunit alpha [K02649]
* HRAS (128068689): GTPase HRas isoform X1 [K02833]
* SOS2 (128053892): son of sevenless homolog 2 [K03099]
* SOS1 (128055374): son of sevenless homolog 1 [K03099]
* HSPA6 (128044370): heat shock 70 kDa protein 6 [K03283]
* 128055080: heat shock 70 kDa protein 1A [K03283]
* 128055295: heat shock 70 kDa protein 1-like [K03283]
* HSPA8 (128061031): heat shock cognate 71 kDa protein isoform X1 [K03283]
* HSP90AB1 (128055818): heat shock protein HSP 90-beta [K04079]
* HSP90AA1 (128066717): heat shock protein HSP 90-alpha [K04079]
* OPRM1 (128053595): mu-type opioid receptor [K04215]
* GPER1 (128069754): G-protein coupled estrogen receptor 1 [K04246]
* PRKACB (128044465): cAMP-dependent protein kinase catalytic subunit beta [K04345; EC 2.7.11.11]
* PRKACA (128050339): cAMP-dependent protein kinase catalytic subunit alpha [K04345; EC 2.7.11.11]
* EGFR (128051614): epidermal growth factor receptor isoform X1 [K04361; EC 2.7.10.1]
* GRB2 (128064562): growth factor receptor-bound protein 2 [K04364]
* RAF1 (128043403): RAF proto-oncogene serine/threonine-protein kinase isoform X1 [K04366; EC 2.7.11.1]
* MAP2K1 (128054045): dual specificity mitogen-activated protein kinase kinase 1 [K04368; EC 2.7.12.2]
* MAP2K2 (128050664): dual specificity mitogen-activated protein kinase kinase 2 [K04369; EC 2.7.12.2]
* MAPK3 (128043958): mitogen-activated protein kinase 3 [K04371; EC 2.7.11.24]
* MAPK1 (128062160): mitogen-activated protein kinase 1 [K04371; EC 2.7.11.24]
* ATF4 (128047885): cyclic AMP-dependent transcription factor ATF-4 [K04374]
* 128048350: cyclic AMP-dependent transcription factor ATF-4 [K04374]
* FOS (128053951): protein c-Fos [K04379]
* JUN (128044447): transcription factor Jun [K04448]
* ATF2 (128065610): cyclic AMP-dependent transcription factor ATF-2 isoform X1 [K04450]
* AKT3 (128061491): RAC-gamma serine/threonine-protein kinase [K04456; EC 2.7.11.1]
* AKT2 (128063870): RAC-beta serine/threonine-protein kinase [K04456; EC 2.7.11.1]
* AKT1 (128067048): RAC-alpha serine/threonine-protein kinase [K04456; EC 2.7.11.1]
* GNAO1 (128062941): guanine nucleotide-binding protein G(o) subunit alpha [K04534]
* GRM1 (128053357): metabotropic glutamate receptor 1 [K04603]
* GABBR2 (128052265): gamma-aminobutyric acid type B receptor subunit 2 [K04615]
* GABBR1 (128055872): gamma-aminobutyric acid type B receptor subunit 1 [K04615]
* GNAI3 (128044413): guanine nucleotide-binding protein G(i) subunit alpha-3 [K04630]
* GNAI1 (128046449): guanine nucleotide-binding protein G(i) subunit alpha-1 [K04630]
* GNAI2 (128057155): guanine nucleotide-binding protein G(i) subunit alpha-2 [K04630]
* GNAS (128058250): guanine nucleotide-binding protein G(s) subunit alpha isoforms XLas [K04632]
* 128058829: guanine nucleotide-binding protein G(s) subunit alpha [K04632]
* GNAQ (128052307): guanine nucleotide-binding protein G(q) subunit alpha [K04634]
* SP1 (128047386): transcription factor Sp1 isoform X1 [K04684]
* ITPR1 (128046429): inositol 1,4,5-trisphosphate receptor type 1 [K04958]
* ITPR2 (128048527): inositol 1,4,5-trisphosphate receptor type 2 [K04959]
* ITPR3 (128056281): inositol 1,4,5-trisphosphate receptor type 3 [K04960]
* KCNJ3 (128043525): G protein-activated inward rectifier potassium channel 1 [K04997]
* KCNJ5 (128069002): potassium inwardly-rectifying channel subfamily J member 5 [K04999]
* KCNJ6 (128053340): G protein-activated inward rectifier potassium channel 2 [K05000]
* KCNJ9 (128045248): potassium inwardly-rectifying channel subfamily J member 9 [K05002]
* POMC (128056566): pro-opiomelanocortin [K05228]
* SRC (128058174): proto-oncogene tyrosine-protein kinase Src [K05704; EC 2.7.10.2]
* PLCB2 (128054050): 1-phosphatidylinositol 4,5-bisphosphate phosphodiesterase beta-2 [K05858; EC 3.1.4.11]
* PLCB1 (128058011): 1-phosphatidylinositol 4,5-bisphosphate phosphodiesterase beta-1 [K05858; EC 3.1.4.11]
* PLCB4 (128058303): 1-phosphatidylinositol 4,5-bisphosphate phosphodiesterase beta-4 [K05858; EC 3.1.4.11]
* PLCB3 (128068545): 1-phosphatidylinositol 4,5-bisphosphate phosphodiesterase beta-3 [K05858; EC 3.1.4.11]
* CREB1 (128061475): cyclic AMP-responsive element-binding protein 1 isoform X1 [K05870]
* 128071103: cyclic AMP-responsive element-binding protein 1 [K05870]
* PRKCD (128044536): protein kinase C delta type [K06068; EC 2.7.11.13]
* SHC1 (128044445): SHC-transforming protein 1 isoform X1 [K06279]
* KRT18 (128048594): keratin, type I cytoskeletal 18 [K07604]
* 128053179: keratin, type I cytoskeletal 18-like [K07604]
* 128064369: keratin, type I microfibrillar, 47.6 kDa-like [K07604]
* 128064386: keratin, type I microfibrillar 48 kDa, component 8C-1 [K07604]
* KRT15 (128064390): keratin, type I cytoskeletal 15 [K07604]
* 128064397: keratin, type I microfibrillar 48 kDa, component 8C-1-like [K07604]
* KRT35 (128064413): keratin, type I cuticular Ha5 [K07604]
* 128064445: keratin, type I microfibrillar, 47.6 kDa [K07604]
* KRT13 (128064448): keratin, type I cytoskeletal 13 [K07604]
* KRT19 (128064492): keratin, type I cytoskeletal 19 [K07604]
* 128064496: keratin, type I cuticular Ha7-like [K07604]
* 128064521: keratin, type I cuticular Ha7-like [K07604]
* KRT27 (128064559): keratin, type I cytoskeletal 27 [K07604]
* KRT25 (128064574): keratin, type I cytoskeletal 25 [K07604]
* KRT28 (128064626): keratin, type I cytoskeletal 28 [K07604]
* KRT24 (128064670): keratin, type I cytoskeletal 24 [K07604]
* KRT32 (128064689): keratin, type I cuticular Ha2 [K07604]
* KRT40 (128064759): keratin, type I cytoskeletal 40 [K07604]
* KRT39 (128064768): keratin, type I cytoskeletal 39 [K07604]
* KRT26 (128064956): keratin, type I cytoskeletal 26 [K07604]
* 128064999: keratin, type I cytoskeletal 9-like [K07604]
* KRT10 (128065137): keratin, type I cytoskeletal 10 [K07604]
* KRT12 (128065138): keratin, type I cytoskeletal 12 [K07604]
* KRT23 (128065540): keratin, type I cytoskeletal 23 [K07604]
* KRT20 (128065543): keratin, type I cytoskeletal 20 [K07604]
* 128065591: keratin, type I cytoskeletal 14 [K07604]
* 128065606: keratin, type I cytoskeletal 42 [K07604]
* 128065617: keratin, type I cytoskeletal 17 [K07604]
* KRT36 (128065668): keratin, type I cuticular Ha6 [K07604]
* 128065948: keratin, type I cytoskeletal 18-like [K07604]
* 128071475: keratin, type I cytoskeletal 18-like [K07604]
* KRAS (128047937): GTPase KRas [K07827]
* NRAS (128044537): GTPase NRas [K07828]
* ADCY1 (128046764): adenylate cyclase type 1 [K08041; EC 4.6.1.1]
* ADCY2 (128066123): adenylate cyclase type 2 [K08042; EC 4.6.1.1]
* ADCY3 (128056879): adenylate cyclase type 3 [K08043; EC 4.6.1.1]
* ADCY4 (128053854): adenylate cyclase type 4 isoform X1 [K08044; EC 4.6.1.1]
* ADCY5 (128067499): adenylate cyclase type 5 [K08045; EC 4.6.1.1]
* ADCY6 (128047362): adenylate cyclase type 6 isoform X1 [K08046; EC 4.6.1.1]
* ADCY7 (128063240): adenylate cyclase type 7 [K08047; EC 4.6.1.1]
* ADCY8 (128059256): adenylate cyclase type 8 [K08048; EC 4.6.1.1]
* ADCY9 (128043555): adenylate cyclase type 9 [K08049; EC 4.6.1.1]
* HBEGF (128050714): proheparin-binding EGF-like growth factor [K08523]
* RARA (128064403): retinoic acid receptor alpha [K08527]
* ESR1 (128053203): estrogen receptor isoform X1 [K08550]
* ESR2 (128054294): estrogen receptor beta [K08551]
* PGR (128060557): progesterone receptor [K08556]
* TGFA (128055664): protransforming growth factor alpha [K08774]
* CREB5 (128046584): cyclic AMP-responsive element-binding protein 5 isoform X1 [K09047]
* CREB3L4 (128044759): cyclic AMP-responsive element-binding protein 3-like protein 4 [K09048]
* CREB3L2 (128046532): cyclic AMP-responsive element-binding protein 3-like protein 2 [K09048]
* CREB3L3 (128051508): cyclic AMP-responsive element-binding protein 3-like protein 3 [K09048]
* CREB3 (128052214): cyclic AMP-responsive element-binding protein 3 isoform X1 [K09048]
* CREB3L1 (128060385): cyclic AMP-responsive element-binding protein 3-like protein 1 [K09048]
* ATF6B (128056429): cyclic AMP-dependent transcription factor ATF-6 beta isoform X1 [K09049]
* NCOA1 (128055421): nuclear receptor coactivator 1 isoform X1 [K09101; EC 2.3.1.48]
* HSP90B1 (128047442): endoplasmin [K09487]
* FKBP4 (128047291): peptidyl-prolyl cis-trans isomerase FKBP4 [K09571; EC 5.2.1.8]
* FKBP5 (128056396): peptidyl-prolyl cis-trans isomerase FKBP5 [K09571; EC 5.2.1.8]
* NCOA2 (128059081): nuclear receptor coactivator 2 isoform X1 [K11255]
* NCOA3 (128058862): nuclear receptor coactivator 3 [K11256; EC 2.3.1.48]
* NOS3 (128046225): nitric oxide synthase, endothelial isoform X1 [K13242; EC 1.14.13.39]
* SHC2 (128051196): SHC-transforming protein 2 [K17447]
* SHC3 (128052614): SHC-transforming protein 3 [K17448]
* SHC4 (128054009): SHC-transforming protein 4 [K17449]
* EBAG9 (128059443): estrogen receptor-binding fragment-associated gene 9 protein [K22455]
* GREB1 (128055333): growth regulating estrogen receptor binding 1 [K27477]

The pathway described above: Estrogen signaling pathway - Budorcas taxicolor (takin)
KEGG pathway btax04915
Class: Organismal Systems > Endocrine system
